EMBL GEMs Allosalinactinospora lopnorensis CA15 2: Transport, extracellular
Organism: Allosalinactinospora lopnorensis CA15 2
38 reactions and 36 genes.
The model file names no subsystems; reactions are grouped by the subsystem or pathway that their identifiers have in BiGG, VMH, KEGG or MetaCyc, so a group may be only a fragment of its pathway.

1. Acetoacetate transport via proton symport
   Acetoacetate [extracellular space] + H+ [extracellular space] <=> Acetoacetate [cytosol] + H+ [cytosol]
   Genes: WP_046468544.1

2. Acetaldehyde reversible transport
   Acetaldehyde [extracellular space] <=> Acetaldehyde [cytosol]
   Genes: none (spontaneous)

3. L alanine reversible transport via proton symport
   L-Alanine [extracellular space] + H+ [extracellular space] <=> L-Alanine [cytosol] + H+ [cytosol]
   Genes: WP_046469402.1 or WP_046471503.1

4. Alanine-Sodium symporter
   L-Alanine [extracellular space] + Sodium [extracellular space] => L-Alanine [cytosol] + Sodium [cytosol]
   Genes: WP_046471503.1

5. D arabinose reversible transport
   D Arabinose [extracellular space] <=> D Arabinose [cytosol]

6. ARGtiDF
   L-Arginine [extracellular space] <=> L-Arginine [cytosol]
   Genes: WP_046472132.1

7. Butyrate transport via proton symport, reversible
   Butyrate (n-C4:0) [extracellular space] + H+ [extracellular space] <=> Butyrate (n-C4:0) [cytosol] + H+ [cytosol]
   Genes: WP_046468544.1

8. Benzoate transport (diffusion)
   Benzoate [extracellular space] <=> Benzoate [cytosol]
   Genes: none (spontaneous)

9. Choline transport via proton symport
   Choline [extracellular space] + H+ [extracellular space] <=> Choline [cytosol] + H+ [cytosol]
   Genes: WP_046471876.1

10. CO2 transporter via diffusion
   CO2 [extracellular space] <=> CO2 [cytosol]
   Genes: none (spontaneous)

11. Deoxycytidine transport in via proton symport
   Deoxycytidine [extracellular space] + H+ [extracellular space] => Deoxycytidine [cytosol] + H+ [cytosol]
   Genes: WP_046471403.1

12. Deoxyribose transport via ABC system
   ATP [cytosol] + H2O [cytosol] + Deoxyribose [extracellular space] => ADP [cytosol] + H+ [cytosol] + Phosphate [cytosol] + Deoxyribose [cytosol]

13. Ethanolamine transport via diffusion  extracellular
   Ethanolamine [extracellular space] <=> Ethanolamine [cytosol]

14. Glyceraldehyde facilitated diffusion
   D-Glyceraldehyde [extracellular space] <=> D-Glyceraldehyde [cytosol]
   Genes: WP_046471275.1

15. Glycerol transport via channel
   Glycerol [cytosol] <=> Glycerol [extracellular space]
   Genes: WP_046471275.1

16. Glycine reversible transport via proton symport
   Glycine [extracellular space] + H+ [extracellular space] <=> Glycine [cytosol] + H+ [cytosol]
   Genes: WP_046471503.1

17. Guanine reversible transport via proton symport
   Guanine [extracellular space] + H+ [extracellular space] => Guanine [cytosol] + H+ [cytosol]
   Genes: WP_046470078.1

18. H2O transport via diffusion
   H2O [extracellular space] <=> H2O [cytosol]
   Genes: none (spontaneous)

19. H2St
   Hydrogen sulfide [extracellular space] <=> Hydrogen sulfide [cytosol]
   Genes: none (spontaneous)

20. Hypoxanthine reversible transport via proton symport
   H+ [extracellular space] + Hypoxanthine [extracellular space] => H+ [cytosol] + Hypoxanthine [cytosol]
   Genes: WP_046470078.1

21. L-idonate transport via proton symport, reversible, EC 3.6.3
   H+ [extracellular space] + L-Idonate [extracellular space] <=> H+ [cytosol] + L-Idonate [cytosol]
   Genes: WP_046468422.1

22. Potassium reversible transport  via proton symport
   H+ [extracellular space] + Potassium [extracellular space] => H+ [cytosol] + Potassium [cytosol]
   Genes: WP_046468079.1 or WP_046468400.1 or WP_046469345.1 or (WP_046468400.1 and WP_046469367.1)

23. LYStiDF
   L-Lysine [extracellular space] <=> L-Lysine [cytosol]
   Genes: WP_046472132.1

24. Sodium proton antiporter  HNA is 11
   Sodium [cytosol] + H+ [extracellular space] => H+ [cytosol] + Sodium [extracellular space]
   Genes: WP_046469092.1 or WP_046469141.1 or WP_046470034.1 or WP_046470055.1 or WP_046470664.1 or WP_082126688.1 or WP_082126827.1 or WP_082126878.1 or (WP_046469090.1 and WP_046469093.1 and WP_046469141.1 and WP_046470025.1 and WP_046470032.1 and WP_046470055.1 and WP_082126827.1) or (WP_046469090.1 and WP_046469093.1 and WP_046469141.1 and WP_046470032.1 and WP_046470033.1 and WP_046470055.1 and WP_082126827.1) or (WP_046469090.1 and WP_046469141.1 and WP_046470025.1 and WP_046470026.1 and WP_046470032.1 and WP_046470055.1 and WP_082126827.1) or (WP_046469090.1 and WP_046469141.1 and WP_046470026.1 and WP_046470032.1 and WP_046470033.1 and WP_046470055.1 and WP_082126827.1)

25. Ammonia reversible transport
   Ammonium [extracellular space] <=> Ammonium [cytosol]
   Genes: WP_046468034.1 (can also be spontaneous)

26. NO transport (diffusion)
   Nitric oxide [extracellular space] <=> Nitric oxide [cytosol]

27. O2 transport  diffusion
   O2 [extracellular space] <=> O2 [cytosol]
   Genes: none (spontaneous)

28. Phosphate reversible transport via symport
   H+ [extracellular space] + Phosphate [extracellular space] <=> H+ [cytosol] + Phosphate [cytosol]
   Genes: WP_052745760.1 or WP_082127107.1

29. Pantothenate reversible transport via proton symport
   H+ [extracellular space] + (R)-Pantothenate [extracellular space] <=> H+ [cytosol] + (R)-Pantothenate [cytosol]
   Genes: WP_046468505.1

30. Pantothenate sodium symporter
   Sodium [extracellular space] + (R)-Pantothenate [extracellular space] <=> Sodium [cytosol] + (R)-Pantothenate [cytosol]
   Genes: WP_046469249.1

31. L proline reversible transport via proton symport
   H+ [extracellular space] + L-Proline [extracellular space] <=> H+ [cytosol] + L-Proline [cytosol]
   Genes: WP_046470501.1 or WP_046470799.1

32. Na+/Proline-L symporter
   Sodium [extracellular space] + L-Proline [extracellular space] => Sodium [cytosol] + L-Proline [cytosol]
   Genes: WP_046470799.1 or WP_082126835.1

33. Spermidine transport out via proton antiport
   Spermidine [cytosol] + H+ [extracellular space] => H+ [cytosol] + Spermidine [extracellular space]

34. Succinate transport via proton symport
   H+ [extracellular space] + Succinate [extracellular space] <=> H+ [cytosol] + Succinate [cytosol]

35. Urea transport via facilitate diffusion
   Urea [extracellular space] <=> Urea [cytosol]
   Genes: WP_046468762.1 or WP_046471275.1

36. Uridine transport in via proton symport
   H+ [extracellular space] + Uridine [extracellular space] => H+ [cytosol] + Uridine [cytosol]
   Genes: WP_046471403.1

37. Ornithine transport via diffusion
   Ornithine [extracellular space] <=> Ornithine [cytosol]
   Genes: WP_046472132.1

38. Putrescine/ornithine antiporter
   Ornithine [cytosol] + Putrescine [extracellular space] <=> Putrescine [cytosol] + Ornithine [extracellular space]

Genes: WP_046468544.1, WP_046469402.1, WP_046471503.1, WP_046472132.1, WP_046471876.1, WP_046471403.1, WP_046471275.1, WP_046470078.1, WP_046468422.1, WP_046468079.1, WP_046468400.1, WP_046469345.1, WP_046469367.1, WP_046469092.1, WP_046469141.1, WP_046470034.1, WP_046470055.1, WP_046470664.1, WP_082126688.1, WP_082126827.1, WP_082126878.1, WP_046469090.1, WP_046469093.1, WP_046470025.1, WP_046470032.1, WP_046470033.1, WP_046470026.1, WP_046468034.1, WP_052745760.1, WP_082127107.1, WP_046468505.1, WP_046469249.1, WP_046470501.1, WP_046470799.1, WP_082126835.1, WP_046468762.1